Cell cycle organisation > DNA replication > elongation > DNA-tracking platform > PCNA sliding clamp loader complex > component RFC2
Amborella trichopoda, MapMan bin assignment (PLAZA 5.0)

Identifier: 13.2.3.4.2.2
Parent bin: Cell cycle organisation > DNA replication > elongation > DNA-tracking platform > PCNA sliding clamp loader complex

Genes assigned to this bin (1):
- ATR0757G019
